MapMan bin: Protein modification > phosphorylation > TKL protein kinase superfamily > protein kinase (LRR-I)
Species: Pisum sativum
Database: MapMan bin assignment (PLAZA 5.0)
Identifier: 18.4.1.1
Parent bin: Protein modification > phosphorylation > TKL protein kinase superfamily

Genes assigned to this bin (8):
Psat1g064880 Psat2g134120 Psat3g045680 Psat3g145880 Psat5g093600 Psat5g249320 Psat6g067040 Psat7g105600
